Organism: Mus musculus
Source: Rat Genome Database disease ontology annotations
Evidence codes: ISO sequence orthology

Genes annotated directly (1):
- Gpx1 (glutathione peroxidase 1): ISO from CTD PMID:34082047

Further genes annotated to more specific terms (16):
Asph, Cacna1s, Cacng1, Casq1, Chrna1, Chrnd, Chrng, Hsp90aa1, Myh3, Pygm, Ryr1, Slc22a12, Slc8a3, Stac3, Trpc1, Trpv1

Disease: Hyperthermia
An abnormal elevation of body temperature, usually as a result of inability to regulate core body temperature due to non-pathologic factors. (MESH)
Identifier: DOID:9006553
Synonyms: Hyperpyrexia; Hyperpyrexias
Parent terms: is a Heat Stress Disorders; is a Body Temperature Changes
Child terms with annotated genes: malignant hyperthermia (16)
